Organism: Mycolicibacterium elephantis DSM 44368. Proteins placed by automatic annotation (unreviewed entries).

Member: phosphoenolpyruvate guanylyltransferase (EC 2.7.7.105). Genes: fbiD (MELE44368_20960, A0A439DT38)
  phosphoenolpyruvate + GTP + H(+) = enolpyruvoyl-2-diphospho-5'-guanosine + diphosphate [RHEA:30519]

Pathway: coenzyme F420 biosynthesis (cofactor biosynthesis) in Mycolicibacterium elephantis DSM 44368.
